Organism: Helianthus annuus
Source: MapMan bin assignment (PLAZA 5.0)

Genes assigned to this bin (3):
- HanXRQChr06g0173181
- HanXRQChr17g0537321
- HanXRQChr17g0537351

MapMan bin: Cell wall organisation > cell wall proteins > hydroxyproline-rich glycoprotein activities > extensin activities > extensin glycosylation > extensin beta-1,3-arabinofuranosyltransferase (XEG113)
Identifier: 21.4.1.3.3.3
Parent bin: Cell wall organisation > cell wall proteins > hydroxyproline-rich glycoprotein activities > extensin activities > extensin glycosylation
